Organism: Pseudohongiella acticola. Proteins placed by automatic annotation (unreviewed entries).

Sub-pathway: L-seryl-tRNA(Sec) from L-serine and tRNA(Sec)
Step 1 of 1: serine--tRNA ligase (EC 6.1.1.11). Genes: serS (PHACT_01190, A0A1E8CHM5)
  tRNA(Sec) + L-serine + ATP = L-seryl-tRNA(Sec) + AMP + diphosphate + H(+) [RHEA:42580]
  tRNA(Ser) + L-serine + ATP = L-seryl-tRNA(Ser) + AMP + diphosphate + H(+) [RHEA:12292]

Sub-pathway: selenocysteinyl-tRNA(Sec) from L-seryl-tRNA(Sec) (bacterial route)
Step 1 of 1: L-seryl-tRNA(Sec) selenium transferase (EC 2.9.1.1). Genes: selA (PHACT_12455, A0A1E8CG80)
  L-seryl-tRNA(Sec) + selenophosphate + H(+) = L-selenocysteinyl-tRNA(Sec) + phosphate [RHEA:22728]

Pathway: selenocysteinyl-tRNA(Sec) biosynthesis (aminoacyl-trna biosynthesis) in Pseudohongiella acticola.
